A KEGG organism pathway
Organism: Mycobacterium kubicae (Prokaryotes > Bacteria > Actinomycetota > Mycobacterium)
Projected from a reference pathway through KEGG orthologs, so not all of it need apply to this organism.

[Reaction sequence 1 (genes listed for only part of it)]
1) Palmitoyl-CoA => trans-Hexadec-2-enoyl-CoA. Palmitoyl-CoA + FAD <=> trans-Hexadec-2-enoyl-CoA + FADH2 (R01279, EC 1.3.3.6, 1.3.8.7, 1.3.8.8). Catalysed by acyl-CoA oxidase: I2456_16920; acyl-CoA dehydrogenase: I2456_00240, I2456_01275, I2456_01880, I2456_02100, I2456_02770, I2456_07535, I2456_07625, I2456_21610, I2456_22560, I2456_22620, I2456_23440, I2456_24110, I2456_27070; long-chain-acyl-CoA dehydrogenase: I2456_23560, I2456_09810, I2456_24180, I2456_03620.
2) trans-Hexadec-2-enoyl-CoA <=> (S)-3-Hydroxyhexadecanoyl-CoA. (S)-3-Hydroxyhexadecanoyl-CoA <=> trans-Hexadec-2-enoyl-CoA + H2O (R04738, EC 4.2.1.17). Catalysed by enoyl-CoA hydratase: I2456_20785, I2456_18465, I2456_11240, I2456_08380; 3-hydroxyacyl-CoA dehydrogenase / enoyl-CoA hydratase / 3-hydroxybutyryl-CoA epimerase: I2456_22255.
3) (S)-3-Hydroxyhexadecanoyl-CoA <=> 3-Oxopalmitoyl-CoA. (S)-3-Hydroxyhexadecanoyl-CoA + NAD+ <=> 3-Oxopalmitoyl-CoA + NADH + H+ (R04737, EC 1.1.1.35). Catalysed by 3-hydroxyacyl-CoA dehydrogenase / enoyl-CoA hydratase / 3-hydroxybutyryl-CoA epimerase: I2456_22255.
4) 3-Oxopalmitoyl-CoA <=> Tetradecanoyl-CoA + Acetyl-CoA. Tetradecanoyl-CoA + Acetyl-CoA <=> CoA + 3-Oxopalmitoyl-CoA (R03991, EC 2.3.1.16). Catalysed by acetyl-CoA acyltransferase: I2456_25555, I2456_25610, I2456_22915, I2456_06750, I2456_09480, I2456_20320, I2456_22615, I2456_23455.
5) Tetradecanoyl-CoA => trans-Tetradec-2-enoyl-CoA. Tetradecanoyl-CoA + FAD <=> trans-Tetradec-2-enoyl-CoA + FADH2 (R03990, EC 1.3.3.6, 1.3.8.7, 1.3.8.8). Catalysed by acyl-CoA oxidase: I2456_16920; acyl-CoA dehydrogenase: I2456_00240, I2456_01275, I2456_01880, I2456_02100, I2456_02770, I2456_07535, I2456_07625, I2456_21610, I2456_22560, I2456_22620, I2456_23440, I2456_24110, I2456_27070; long-chain-acyl-CoA dehydrogenase: I2456_23560, I2456_09810, I2456_24180, I2456_03620.
6) trans-Tetradec-2-enoyl-CoA <=> (S)-3-Hydroxytetradecanoyl-CoA. (S)-3-Hydroxytetradecanoyl-CoA <=> trans-Tetradec-2-enoyl-CoA + H2O (R04740, EC 4.2.1.17). Catalysed by enoyl-CoA hydratase: I2456_20785, I2456_18465, I2456_11240, I2456_08380; 3-hydroxyacyl-CoA dehydrogenase / enoyl-CoA hydratase / 3-hydroxybutyryl-CoA epimerase: I2456_22255.
7) (S)-3-Hydroxytetradecanoyl-CoA <=> 3-Oxotetradecanoyl-CoA. (S)-3-Hydroxytetradecanoyl-CoA + NAD+ <=> 3-Oxotetradecanoyl-CoA + NADH (R04739, EC 1.1.1.35). Catalysed by 3-hydroxyacyl-CoA dehydrogenase / enoyl-CoA hydratase / 3-hydroxybutyryl-CoA epimerase: I2456_22255.
8) 3-Oxotetradecanoyl-CoA <=> Lauroyl-CoA + Acetyl-CoA. Lauroyl-CoA + Acetyl-CoA <=> CoA + 3-Oxotetradecanoyl-CoA (R03858, EC 2.3.1.16). Catalysed by acetyl-CoA acyltransferase: I2456_25555, I2456_25610, I2456_22915, I2456_06750, I2456_09480, I2456_20320, I2456_22615, I2456_23455.
9) Lauroyl-CoA => 2-trans-Dodecenoyl-CoA. Lauroyl-CoA + FAD <=> 2-trans-Dodecenoyl-CoA + FADH2 (R03857, EC 1.3.3.6, 1.3.8.7, 1.3.8.8). Catalysed by acyl-CoA oxidase: I2456_16920; acyl-CoA dehydrogenase: I2456_00240, I2456_01275, I2456_01880, I2456_02100, I2456_02770, I2456_07535, I2456_07625, I2456_21610, I2456_22560, I2456_22620, I2456_23440, I2456_24110, I2456_27070; long-chain-acyl-CoA dehydrogenase: I2456_23560, I2456_09810, I2456_24180, I2456_03620.
10) 2-trans-Dodecenoyl-CoA <=> (S)-3-Hydroxydodecanoyl-CoA. (S)-3-Hydroxydodecanoyl-CoA <=> 2-trans-Dodecenoyl-CoA + H2O (R04170, EC 4.2.1.17). Catalysed by enoyl-CoA hydratase: I2456_20785, I2456_18465, I2456_11240, I2456_08380; 3-hydroxyacyl-CoA dehydrogenase / enoyl-CoA hydratase / 3-hydroxybutyryl-CoA epimerase: I2456_22255.
11) (S)-3-Hydroxydodecanoyl-CoA <=> 3-Oxododecanoyl-CoA. (S)-3-Hydroxydodecanoyl-CoA + NAD+ <=> 3-Oxododecanoyl-CoA + NADH + H+ (R04741, EC 1.1.1.35). Catalysed by 3-hydroxyacyl-CoA dehydrogenase / enoyl-CoA hydratase / 3-hydroxybutyryl-CoA epimerase: I2456_22255.
12) 3-Oxododecanoyl-CoA <=> Decanoyl-CoA + Acetyl-CoA. Decanoyl-CoA + Acetyl-CoA <=> CoA + 3-Oxododecanoyl-CoA (R04742, EC 2.3.1.16). Catalysed by acetyl-CoA acyltransferase: I2456_25555, I2456_25610, I2456_22915, I2456_06750, I2456_09480, I2456_20320, I2456_22615, I2456_23455.
13) Decanoyl-CoA => trans-Dec-2-enoyl-CoA. Decanoyl-CoA + FAD <=> trans-Dec-2-enoyl-CoA + FADH2 (R04754, EC 1.3.3.6, 1.3.8.7, 1.3.8.8). Catalysed by acyl-CoA oxidase: I2456_16920; acyl-CoA dehydrogenase: I2456_00240, I2456_01275, I2456_01880, I2456_02100, I2456_02770, I2456_07535, I2456_07625, I2456_21610, I2456_22560, I2456_22620, I2456_23440, I2456_24110, I2456_27070; long-chain-acyl-CoA dehydrogenase: I2456_23560, I2456_09810, I2456_24180, I2456_03620.
14) trans-Dec-2-enoyl-CoA <=> (S)-Hydroxydecanoyl-CoA. (S)-Hydroxydecanoyl-CoA <=> trans-Dec-2-enoyl-CoA + H2O (R04744, EC 4.2.1.17). Catalysed by enoyl-CoA hydratase: I2456_20785, I2456_18465, I2456_11240, I2456_08380; 3-hydroxyacyl-CoA dehydrogenase / enoyl-CoA hydratase / 3-hydroxybutyryl-CoA epimerase: I2456_22255.
15) (S)-Hydroxydecanoyl-CoA <=> 3-Oxodecanoyl-CoA. Reaction R04743. No gene is listed for this step.
16) 3-Oxodecanoyl-CoA <=> Octanoyl-CoA + Acetyl-CoA. Octanoyl-CoA + Acetyl-CoA <=> CoA + 3-Oxodecanoyl-CoA (R03778, EC 2.3.1.16). Catalysed by acetyl-CoA acyltransferase: I2456_25555, I2456_25610, I2456_22915, I2456_06750, I2456_09480, I2456_20320, I2456_22615, I2456_23455.
17) Octanoyl-CoA => trans-Oct-2-enoyl-CoA. Octanoyl-CoA + FAD <=> trans-Oct-2-enoyl-CoA + FADH2 (R03777, EC 1.3.3.6, 1.3.8.7, 1.3.8.8). Catalysed by acyl-CoA oxidase: I2456_16920; acyl-CoA dehydrogenase: I2456_00240, I2456_01275, I2456_01880, I2456_02100, I2456_02770, I2456_07535, I2456_07625, I2456_21610, I2456_22560, I2456_22620, I2456_23440, I2456_24110, I2456_27070; long-chain-acyl-CoA dehydrogenase: I2456_23560, I2456_09810, I2456_24180, I2456_03620.
18) trans-Oct-2-enoyl-CoA <=> (S)-3-Hydroxyoctanoyl-CoA. (S)-3-Hydroxyoctanoyl-CoA <=> trans-Oct-2-enoyl-CoA + H2O (R04746, EC 4.2.1.17). Catalysed by enoyl-CoA hydratase: I2456_20785, I2456_18465, I2456_11240, I2456_08380; 3-hydroxyacyl-CoA dehydrogenase / enoyl-CoA hydratase / 3-hydroxybutyryl-CoA epimerase: I2456_22255.
19) (S)-3-Hydroxyoctanoyl-CoA <=> 3-Oxooctanoyl-CoA. (S)-3-Hydroxyoctanoyl-CoA + NAD+ <=> 3-Oxooctanoyl-CoA + NADH + H+ (R04745, EC 1.1.1.35). Catalysed by 3-hydroxyacyl-CoA dehydrogenase / enoyl-CoA hydratase / 3-hydroxybutyryl-CoA epimerase: I2456_22255.
20) 3-Oxooctanoyl-CoA <=> Hexanoyl-CoA + Acetyl-CoA. Hexanoyl-CoA + Acetyl-CoA <=> CoA + 3-Oxooctanoyl-CoA (R04747, EC 2.3.1.16). Catalysed by acetyl-CoA acyltransferase: I2456_25555, I2456_25610, I2456_22915, I2456_06750, I2456_09480, I2456_20320, I2456_22615, I2456_23455.
21) Hexanoyl-CoA => trans-Hex-2-enoyl-CoA. Hexanoyl-CoA + FAD <=> trans-Hex-2-enoyl-CoA + FADH2 (R04751, EC 1.3.3.6, 1.3.8.7, 1.3.8.8). Catalysed by acyl-CoA oxidase: I2456_16920; acyl-CoA dehydrogenase: I2456_00240, I2456_01275, I2456_01880, I2456_02100, I2456_02770, I2456_07535, I2456_07625, I2456_21610, I2456_22560, I2456_22620, I2456_23440, I2456_24110, I2456_27070; long-chain-acyl-CoA dehydrogenase: I2456_23560, I2456_09810, I2456_24180, I2456_03620.
22) trans-Hex-2-enoyl-CoA <=> (S)-Hydroxyhexanoyl-CoA. (S)-Hydroxyhexanoyl-CoA <=> trans-Hex-2-enoyl-CoA + H2O (R04749, EC 4.2.1.17). Catalysed by enoyl-CoA hydratase: I2456_20785, I2456_18465, I2456_11240, I2456_08380; 3-hydroxyacyl-CoA dehydrogenase / enoyl-CoA hydratase / 3-hydroxybutyryl-CoA epimerase: I2456_22255.
23) (S)-Hydroxyhexanoyl-CoA <=> 3-Oxohexanoyl-CoA. (S)-Hydroxyhexanoyl-CoA + NAD+ <=> 3-Oxohexanoyl-CoA + NADH + H+ (R04748, EC 1.1.1.35). Catalysed by 3-hydroxyacyl-CoA dehydrogenase / enoyl-CoA hydratase / 3-hydroxybutyryl-CoA epimerase: I2456_22255.
24) 3-Oxohexanoyl-CoA <=> Butanoyl-CoA + Acetyl-CoA. Acetyl-CoA + Butanoyl-CoA <=> CoA + 3-Oxohexanoyl-CoA (R01177, EC 2.3.1.16, 2.3.1.9). Catalysed by acetyl-CoA C-acetyltransferase: I2456_02865, I2456_13540, I2456_19125, I2456_19275, I2456_20770, I2456_21700, I2456_21955, I2456_22260, I2456_23775, I2456_25430, I2456_25555, I2456_25610, I2456_22915; acetyl-CoA acyltransferase: I2456_25555, I2456_25610, I2456_22915, I2456_06750, I2456_09480, I2456_20320, I2456_22615, I2456_23455.
25) Butanoyl-CoA => Crotonoyl-CoA. Butanoyl-CoA + FAD <=> FADH2 + Crotonoyl-CoA (R01175, EC 1.3.3.6, 1.3.8.7). Catalysed by acyl-CoA oxidase: I2456_16920; acyl-CoA dehydrogenase: I2456_00240, I2456_01275, I2456_01880, I2456_02100, I2456_02770, I2456_07535, I2456_07625, I2456_21610, I2456_22560, I2456_22620, I2456_23440, I2456_24110, I2456_27070.
26) Crotonoyl-CoA <=> (S)-3-Hydroxybutanoyl-CoA. (S)-3-Hydroxybutanoyl-CoA <=> Crotonoyl-CoA + H2O (R03026, EC 4.2.1.17). Catalysed by enoyl-CoA hydratase: I2456_20785, I2456_18465, I2456_11240, I2456_08380; 3-hydroxyacyl-CoA dehydrogenase / enoyl-CoA hydratase / 3-hydroxybutyryl-CoA epimerase: I2456_22255.
27) (S)-3-Hydroxybutanoyl-CoA <=> Acetoacetyl-CoA. (S)-3-Hydroxybutanoyl-CoA + NAD+ <=> Acetoacetyl-CoA + NADH + H+ (R01975, EC 1.1.1.35). Catalysed by 3-hydroxyacyl-CoA dehydrogenase / enoyl-CoA hydratase / 3-hydroxybutyryl-CoA epimerase: I2456_22255.
28) Acetoacetyl-CoA <=> Acetyl-CoA. 2 Acetyl-CoA <=> CoA + Acetoacetyl-CoA (R00238, EC 2.3.1.16, 2.3.1.9). Catalysed by acetyl-CoA C-acetyltransferase: I2456_02865, I2456_13540, I2456_19125, I2456_19275, I2456_20770, I2456_21700, I2456_21955, I2456_22260, I2456_23775, I2456_25430, I2456_25555, I2456_25610, I2456_22915; acetyl-CoA acyltransferase: I2456_25555, I2456_25610, I2456_22915, I2456_06750, I2456_09480, I2456_20320, I2456_22615, I2456_23455.

[Further reactions]
* Hexadecanoic acid <=> Palmitoyl-CoA. ATP + Hexadecanoic acid + CoA <=> AMP + Palmitoyl-CoA + Diphosphate (R01280, EC 6.2.1.3). Catalysed by long-chain-fatty-acid---CoA ligase: I2456_14015, I2456_15585.
* (S)-3-Hydroxybutanoyl-CoA <=> (R)-3-Hydroxybutanoyl-CoA (R03276, EC 5.1.2.3). Catalysed by 3-hydroxyacyl-CoA dehydrogenase / enoyl-CoA hydratase / 3-hydroxybutyryl-CoA epimerase: I2456_22255.
* Glutaryl-CoA => Crotonoyl-CoA. Glutaryl-CoA + FAD <=> FADH2 + Crotonoyl-CoA + CO2 (R02487, EC 1.3.8.6). Catalysed by glutaryl-CoA dehydrogenase: I2456_03625.
* Primary alcohol <=> Aldehyde. Primary alcohol + NAD+ <=> Aldehyde + NADH + H+ (R00623, EC 1.1.1.1). Catalysed by alcohol dehydrogenase: I2456_23770; S-(hydroxymethyl)glutathione dehydrogenase / alcohol dehydrogenase: I2456_25140; alcohol dehydrogenase, propanol-preferring: I2456_13500.
* Aldehyde <=> Fatty acid. Aldehyde + NAD+ + H2O <=> Fatty acid + NADH + H+ (R00631, EC 1.2.1.3). Catalysed by aldehyde dehydrogenase (NAD+): I2456_02065, I2456_02725, I2456_11680, I2456_18660, I2456_20000, I2456_20335, I2456_22450, I2456_25105.
* Fatty acid => omega-Hydroxy fatty acid. Fatty acid + Oxygen + 2 Reduced rubredoxin + 2 H+ <=> omega-Hydroxy fatty acid + 2 Oxidized rubredoxin + H2O (R01347, EC 1.14.15.3). Catalysed by alkane 1-monooxygenase: I2456_06520.
* Reduced rubredoxin + Alkane => Primary alcohol + Oxidized rubredoxin. Alkane + 2 Reduced rubredoxin + Oxygen + 2 H+ <=> 2 Oxidized rubredoxin + Primary alcohol + H2O (R02281, EC 1.14.15.3). Catalysed by alkane 1-monooxygenase: I2456_06520.

The pathway described above: Fatty acid degradation - Mycobacterium kubicae
KEGG pathway mku00071
Class: Metabolism > Lipid metabolism

[Modules complete in this genome]
* beta-Oxidation, acyl-CoA synthesis (M00086)
* beta-Oxidation (M00087)
